Fatty acid biosynthesis - Spirillospora sp. NBC_01491
KEGG pathway spiq00061
Organism: Spirillospora sp. NBC_01491 (Prokaryotes > Bacteria > Actinomycetota > Spirillospora)
Projected from a reference pathway through KEGG orthologs, so not all of it need apply to this organism.
Class: Metabolism > Lipid metabolism

Fatty acid biosynthesis, initiation (module M00082, partly present):
1) Acetyl-CoA <=> Malonyl-CoA. ATP + Acetyl-CoA + HCO3- <=> ADP + Orthophosphate + Malonyl-CoA (R00742, EC 6.4.1.2). Catalysed by acetyl-CoA carboxylase, biotin carboxylase subunit: OHA34_06600, OHA34_31350; acetyl-CoA carboxylase biotin carboxyl carrier protein: accB (OHA34_06605); acetyl-CoA/propionyl-CoA/long-chain acyl-CoA carboxylase, biotin carboxylase, biotin carboxyl carrier protein: OHA34_18950.
2) Malonyl-CoA => Malonyl-[acyl-carrier protein]. Malonyl-CoA + Acyl-carrier protein <=> CoA + Malonyl-[acyl-carrier protein] (R01626, EC 2.3.1.39). Catalysed by [acyl-carrier-protein] S-malonyltransferase: OHA34_12185.
3) From the substrate of step 1: Acetyl-CoA => Acetyl-[acyl-carrier protein]. Reaction R01624. No gene is listed for this step.
4) Acetyl-[acyl-carrier protein] + Malonyl-[acyl-carrier protein] => Acetoacetyl-[acp]. Acetyl-[acyl-carrier protein] + Malonyl-[acyl-carrier protein] <=> Acetoacetyl-[acp] + CO2 + Acyl-carrier protein (R04355, EC 2.3.1.179). Catalysed by 3-oxoacyl-[acyl-carrier-protein] synthase II: fabF (OHA34_12200).
Alternative to steps 3-4: Acetyl-CoA + Malonyl-[acyl-carrier protein] => Acetoacetyl-[acp]. Acetyl-CoA + Malonyl-[acyl-carrier protein] <=> Acetoacetyl-[acp] + CoA + CO2 (R10707, EC 2.3.1.180). Catalysed by 3-oxoacyl-[acyl-carrier-protein] synthase III: OHA34_06975, OHA34_12190.

Further reactions:
Acetoacetyl-[acp] <=> (3R)-3-Hydroxybutanoyl-[acyl-carrier protein]. (3R)-3-Hydroxybutanoyl-[acyl-carrier protein] + NADP+ <=> Acetoacetyl-[acp] + NADPH + H+ (R04533, EC 1.1.1.100). Catalysed by 3-oxoacyl-[acyl-carrier protein] reductase: OHA34_01895, OHA34_06385, OHA34_06440, OHA34_06505, OHA34_06550, OHA34_12855, fabG (OHA34_14510), fabG (OHA34_25950), OHA34_32270, OHA34_33365.
Butyryl-[acp] + Malonyl-[acyl-carrier protein] => 3-Oxohexanoyl-[acp]. Butyryl-[acp] + Malonyl-[acyl-carrier protein] <=> 3-Oxohexanoyl-[acp] + CO2 + Acyl-carrier protein (R04952, EC 2.3.1.179). Catalysed by 3-oxoacyl-[acyl-carrier-protein] synthase II: fabF.
3-Oxohexanoyl-[acp] <=> (3R)-3-Hydroxyhexanoyl-[acyl-carrier protein]. (3R)-3-Hydroxyhexanoyl-[acyl-carrier protein] + NADP+ <=> 3-Oxohexanoyl-[acp] + NADPH + H+ (R04953, EC 1.1.1.100). Catalysed by 3-oxoacyl-[acyl-carrier protein] reductase: OHA34_01895, OHA34_06385, OHA34_06440, OHA34_06505, OHA34_06550, OHA34_12855, fabG, OHA34_32270, OHA34_33365.
Hexanoyl-[acp] + Malonyl-[acyl-carrier protein] => 3-Oxooctanoyl-[acp]. Hexanoyl-[acp] + Malonyl-[acyl-carrier protein] <=> 3-Oxooctanoyl-[acp] + CO2 + Acyl-carrier protein (R04957, EC 2.3.1.179). Catalysed by 3-oxoacyl-[acyl-carrier-protein] synthase II: fabF.
3-Oxooctanoyl-[acp] <=> (3R)-3-Hydroxyoctanoyl-[acyl-carrier protein]. (3R)-3-Hydroxyoctanoyl-[acyl-carrier protein] + NADP+ <=> 3-Oxooctanoyl-[acp] + NADPH + H+ (R04536, EC 1.1.1.100). Catalysed by 3-oxoacyl-[acyl-carrier protein] reductase: OHA34_01895, OHA34_06385, OHA34_06440, OHA34_06505, OHA34_06550, OHA34_12855, fabG, OHA34_32270, OHA34_33365.
Octanoyl-[acp] + Malonyl-[acyl-carrier protein] => 3-Oxodecanoyl-[acp]. Octanoyl-[acp] + Malonyl-[acyl-carrier protein] <=> 3-Oxodecanoyl-[acp] + CO2 + Acyl-carrier protein (R04960, EC 2.3.1.179). Catalysed by 3-oxoacyl-[acyl-carrier-protein] synthase II: fabF.
3-Oxodecanoyl-[acp] <=> (3R)-3-Hydroxydecanoyl-[acyl-carrier protein]. (3R)-3-Hydroxydecanoyl-[acyl-carrier protein] + NADP+ <=> 3-Oxodecanoyl-[acp] + NADPH (R04534, EC 1.1.1.100). Catalysed by 3-oxoacyl-[acyl-carrier protein] reductase: OHA34_01895, OHA34_06385, OHA34_06440, OHA34_06505, OHA34_06550, OHA34_12855, fabG, OHA34_32270, OHA34_33365.
Decanoyl-[acp] + Malonyl-[acyl-carrier protein] => 3-Oxododecanoyl-[acp]. Decanoyl-[acp] + Malonyl-[acyl-carrier protein] <=> 3-Oxododecanoyl-[acp] + CO2 + Acyl-carrier protein (R04963, EC 2.3.1.179). Catalysed by 3-oxoacyl-[acyl-carrier-protein] synthase II: fabF.
3-Oxododecanoyl-[acp] <=> (3R)-3-Hydroxydodecanoyl-[acyl-carrier protein]. (3R)-3-Hydroxydodecanoyl-[acyl-carrier protein] + NADP+ <=> 3-Oxododecanoyl-[acp] + NADPH + H+ (R04964, EC 1.1.1.100). Catalysed by 3-oxoacyl-[acyl-carrier protein] reductase: OHA34_01895, OHA34_06385, OHA34_06440, OHA34_06505, OHA34_06550, OHA34_12855, fabG, OHA34_32270, OHA34_33365.
Dodecanoyl-[acyl-carrier protein] + Malonyl-[acyl-carrier protein] => 3-Oxotetradecanoyl-[acp]. Dodecanoyl-[acyl-carrier protein] + Malonyl-[acyl-carrier protein] <=> 3-Oxotetradecanoyl-[acp] + CO2 + Acyl-carrier protein (R04726, EC 2.3.1.179). Catalysed by 3-oxoacyl-[acyl-carrier-protein] synthase II: fabF.
3-Oxotetradecanoyl-[acp] <=> (3R)-3-Hydroxytetradecanoyl-[acyl-carrier protein]. (3R)-3-Hydroxytetradecanoyl-[acyl-carrier protein] + NADP+ <=> 3-Oxotetradecanoyl-[acp] + NADPH + H+ (R04566, EC 1.1.1.100). Catalysed by 3-oxoacyl-[acyl-carrier protein] reductase: OHA34_01895, OHA34_06385, OHA34_06440, OHA34_06505, OHA34_06550, OHA34_12855, fabG, OHA34_32270, OHA34_33365.
Tetradecanoyl-[acp] + Malonyl-[acyl-carrier protein] => 3-Oxohexadecanoyl-[acp]. Tetradecanoyl-[acp] + Malonyl-[acyl-carrier protein] <=> 3-Oxohexadecanoyl-[acp] + CO2 + Acyl-carrier protein (R04968, EC 2.3.1.179). Catalysed by 3-oxoacyl-[acyl-carrier-protein] synthase II: fabF.
3-Oxohexadecanoyl-[acp] <=> (3R)-3-Hydroxypalmitoyl-[acyl-carrier protein]. (3R)-3-Hydroxypalmitoyl-[acyl-carrier protein] + NADP+ <=> 3-Oxohexadecanoyl-[acp] + NADPH + H+ (R04543, EC 1.1.1.100). Catalysed by 3-oxoacyl-[acyl-carrier protein] reductase: OHA34_01895, OHA34_06385, OHA34_06440, OHA34_06505, OHA34_06550, OHA34_12855, fabG, OHA34_32270, OHA34_33365.
Hexadecanoic acid => Palmitoyl-CoA. ATP + Hexadecanoic acid + CoA <=> AMP + Palmitoyl-CoA + Diphosphate (R01280, EC 6.2.1.3). Catalysed by long-chain-fatty-acid---CoA ligase: OHA34_12675, OHA34_18035, OHA34_35525.
Acyl-[acyl-carrier protein] + Malonyl-[acyl-carrier protein] => 3-Oxoacyl-[acyl-carrier protein]. Acyl-[acyl-carrier protein] + Malonyl-[acyl-carrier protein] <=> 3-Oxoacyl-[acyl-carrier protein] + CO2 + Acyl-carrier protein (R02768, EC 2.3.1.179). Catalysed by 3-oxoacyl-[acyl-carrier-protein] synthase II: fabF.
3-Oxoacyl-[acyl-carrier protein] <=> (3R)-3-Hydroxyacyl-[acyl-carrier protein]. (3R)-3-Hydroxyacyl-[acyl-carrier protein] + NADP+ <=> 3-Oxoacyl-[acyl-carrier protein] + NADPH + H+ (R02767, EC 1.1.1.100). Catalysed by 3-oxoacyl-[acyl-carrier protein] reductase: OHA34_01895, OHA34_06385, OHA34_06440, OHA34_06505, OHA34_06550, OHA34_12855, fabG, OHA34_32270, OHA34_33365.
Hexadecanoyl-[acp] + Malonyl-[acyl-carrier protein] => 3-Oxostearoyl-[acp]. Hexadecanoyl-[acp] + Malonyl-[acyl-carrier protein] <=> 3-Oxostearoyl-[acp] + Acyl-carrier protein + CO2 (R07762, EC 2.3.1.179). Catalysed by 3-oxoacyl-[acyl-carrier-protein] synthase II: fabF.
3-Oxostearoyl-[acp] <=> (3R)-3-Hydroxyoctadecanoyl-[acyl-carrier protein]. 3-Oxostearoyl-[acp] + NADPH + H+ <=> (3R)-3-Hydroxyoctadecanoyl-[acyl-carrier protein] + NADP+ (R07763, EC 1.1.1.100). Catalysed by 3-oxoacyl-[acyl-carrier protein] reductase: OHA34_01895, OHA34_06385, OHA34_06440, OHA34_06505, OHA34_06550, OHA34_12855, fabG, OHA34_32270, OHA34_33365.
Octadecanoyl-[acyl-carrier protein] => Oleoyl-[acyl-carrier protein]. Octadecanoyl-[acyl-carrier protein] + 2 Reduced ferredoxin + Oxygen + 2 H+ <=> Oleoyl-[acyl-carrier protein] + 2 Oxidized ferredoxin + 2 H2O (R03370, EC 1.14.19.2). Catalysed by acyl-[acyl-carrier protein] desaturase: OHA34_32415, OHA34_37345.
Hexadecanoyl-[acp] => Hexadecenoyl-[acyl-carrier protein]. Hexadecanoyl-[acp] + 2 Reduced ferredoxin + Oxygen + 2 H+ <=> Hexadecenoyl-[acyl-carrier protein] + 2 Oxidized ferredoxin + 2 H2O (R08161, EC 1.14.19.2). Catalysed by acyl-[acyl-carrier protein] desaturase: OHA34_32415, OHA34_37345.
Long-chain fatty acid => Long-chain acyl-CoA. ATP + Long-chain fatty acid + CoA <=> AMP + Diphosphate + Long-chain acyl-CoA (R00390, EC 6.2.1.3). Catalysed by long-chain-fatty-acid---CoA ligase: OHA34_12675, OHA34_18035, OHA34_35525.

Other genes on the map:
OHA34_06785: acyl carrier protein [K02078]
OHA34_06990: acyl carrier protein [K02078]
OHA34_07075: phosphopantetheine-binding protein [K02078]
OHA34_12020: hypothetical protein [K02078]
OHA34_12195: acyl carrier protein [K02078]
OHA34_37755: SDR family oxidoreductase [K28220; EC 1.1.-.-]

Modules complete in this genome:
beta-Oxidation, acyl-CoA synthesis (M00086)
